Peptidoglycan biosynthesis in unclassified Clostridiales Family XIII. Incertae Sedis (metagenomic species pangenome msp_1291)
Subsystem of Gut microbiome atlas model msp_1291, a genome-scale metabolic model of unclassified Clostridiales Family XIII. Incertae Sedis (metagenomic species pangenome msp_1291). It holds 8 reactions.
The model file names no subsystems; reactions are grouped by the subsystem or pathway that their identifiers have in BiGG, VMH, KEGG or MetaCyc, so a group may be only a fragment of its pathway.

1. UDP-N-acetylmuramoyl-L-alanyl-D-glutamyl-L-lysine:alanyl-D-alanine, EC 6.3.2.10
   ATP + Ala-Ala + UDP-N-acetylmuramoyl-L-alanyl-D-glutamyl-L-lysine -> ADP + Phosphate + H+ + UDP-N-acetylmuramoyl-L-alanyl-D-glutamyl-L-lysyl-D-alanyl-D-alanine  (cytosol)

2. UDP-N-acetylmuramoyl-L-alanyl-D-glutamyl-L-lysine:alanyl-D-alanine, EC 6.3.2.10
   ATP + Ala-Ala + UDP-N-acetylmuramoyl-L-alanyl-gamma-D-glutamyl-L-lysine -> ADP + Phosphate + H+ + UDPMurAc(oyl-L-Ala-D-gamma-Glu-L-Lys-D-Ala-D-Ala)  (cytosol)

3. UDPMurAc(oyl-L-Ala-D-gamma-Glu-L-Lys-D-Ala-D-Ala):undecaprenyl-, EC 2.7.8.13
   Undecaprenylphosphate + UDPMurAc(oyl-L-Ala-D-gamma-Glu-L-Lys-D-Ala-D-Ala) <-> UMP + MurAc(oyl-L-Ala-D-gamma-Glu-L-Lys-D-Ala-D-Ala)-diphospho- undecaprenol  (cytosol)

4. UDPMurAc(oyl-L-Ala-D-gamma-Glu-L-Lys-D-Ala-D-Ala):undecaprenyl-, EC 2.7.8.13
   Undecaprenylphosphate + UDP-N-acetylmuramoyl-L-alanyl-D-glutamyl-6-carboxy-L-lysyl-D-alanyl- D-alanine <-> UMP + Undecaprenyl-diphospho-N-acetylmuramoyl-L-alanyl-D-glutamyl-meso-2-6-diaminopimeloyl-D-alanyl-D-alanine  (cytosol)

5. UDP-N-acetylglucosamine-N-acetylmuramyl-(pentapeptide)pyrophosphoryl-undecaprenol N-acetylglucosamine transferase, EC 2.4.1.227
   UDP-N-acetylglucosamine + Undecaprenyl-diphospho-N-acetylmuramoyl-L-alanyl-D-glutamyl-meso-2-6-diaminopimeloyl-D-alanyl-D-alanine <-> UDP + Undecaprenyl-diphospho-N-acetylmuramoyl--N-acetylglucosamine-L-ala-D-glu-meso-2-6-diaminopimeloyl-D-ala-D-ala  (cytosol)

6. UDP-N-acetylglucosamine-N-acetylmuramyl-(pentapeptide)pyrophosphoryl-undecaprenol N-acetylglucosamine transferase, EC 2.4.1.227
   UDP-N-acetylglucosamine + MurAc(oyl-L-Ala-D-gamma-Glu-L-Lys-D-Ala-D-Ala)-diphospho- undecaprenol <-> UDP + Undecaprenyl-diphospho-N-acetylmuramoyl-(N-acetylglucosamine)-L-alanyl-gamma-D-glutamyl-L-lysyl-D-alanyl-D-alanine  (cytosol)

7. Undecaprenyl-diphospho-N-acetylmuramoyl-(N-acetylglucosamine)-, EC 6.3.1.2
   ATP + NH3 + Undecaprenyl-diphospho-N-acetylmuramoyl-(N-acetylglucosamine)-L-alanyl-gamma-D-glutamyl-L-lysyl-D-alanyl-D-alanine -> ADP + Phosphate + H+ + Undecaprenyl-diphospho-N-acetylmuramoyl-(N-acetylglucosamine)-L-alanyl-D-isoglutaminyl-L-lysyl-D-alanyl-D-alanine  (cytosol)

8. Undecaprenyl-diphosphate phosphohydrolase, EC 3.6.1.27
   H2O + Bactoprenyl diphosphate -> Phosphate + H+ + Undecaprenylphosphate  (cytosol)